Pyridoxal 5'-phosphate biosynthesis in Pneumocystis carinii B80

Class: Cofactor biosynthesis. Proteins placed by automatic annotation (unreviewed entries).

Member: pyridoxal 5'-phosphate synthase (glutamine hydrolyzing) (EC 4.3.3.6). Genes: T552_00585 (A0A0W4ZR67)
  aldehydo-D-ribose 5-phosphate + D-glyceraldehyde 3-phosphate + L-glutamine = pyridoxal 5'-phosphate + L-glutamate + phosphate + 3 H2O + H(+) [RHEA:31507]
